Organism: Medicago truncatula
Source: MapMan bin assignment (PLAZA 5.0)

Genes assigned to this bin (1):
- Medtr2g019640

MapMan bin: Lipid metabolism > phytosterol biosynthesis > plant sterol pathway > sterol C-22 desaturase
Identifier: 5.5.1.9
Parent bin: Lipid metabolism > phytosterol biosynthesis > plant sterol pathway
